Pathway: Mismatch repair - Cyanistes caeruleus (blue tit)
KEGG pathway ccae03430
Organism: Cyanistes caeruleus (blue tit) (Eukaryotes > Animals > Birds > Passeriformes)
Derived from the reference map by orthology, which does not show that the pathway is active here.
Class: Genetic Information Processing > Replication and repair

Genes
- SSBP1 (111931376): single-stranded DNA-binding protein, mitochondrial [K03111]
- PMS2 (111936028): LOW QUALITY PROTEIN: mismatch repair endonuclease PMS2 [K10858]
- MLH1 (111923901): DNA mismatch repair protein Mlh1 [K08734]
- MSH6 (111926311): DNA mismatch repair protein Msh6 [K08737]
- MSH2 (111926310): DNA mismatch repair protein Msh2 [K08735]
- MSH3 (111941610): DNA mismatch repair protein Msh3 [K08736]
- MLH3 (111929970): DNA mismatch repair protein Mlh3 isoform X1 [K08739]
- RFC1 (111928095): LOW QUALITY PROTEIN: replication factor C subunit 1 [K10754]
- RFC4 (111933381): replication factor C subunit 4 isoform X1 [K10755]
- RFC2 (111937664): replication factor C subunit 2 [K10755]
- RFC3 (111922921): replication factor C subunit 3 [K10756]
- RFC5 (111942641): replication factor C subunit 5 [K10756]
- PCNA (111945849): proliferating cell nuclear antigen [K04802]
- EXO1 (111926834): exonuclease 1 [K10746; EC 3.1.-.-]
- RPA1 (111937751): replication protein A 70 kDa DNA-binding subunit [K07466]
- RPA2 (111945322): replication protein A 32 kDa subunit [K10739]
- RPA3 (111924401): replication protein A 14 kDa subunit [K10740]
- POLD2 (111938785): DNA polymerase delta subunit 2 [K02328]
- POLD3 (111942493): DNA polymerase delta subunit 3 isoform X1 [K03504]
